Organism: Haloterrigena turkmenica DSM 5511, genome GCF_000025325.1 (Euryarchaeota); 7 of 9 orthologous groups of one pathway present.

- NadB, Aspartate oxidase (COG0029; EC 1.4.3.16): HTUR_RS02660 (WP_012941748.1, 532 aa), HTUR_RS04575 (WP_012942131.1, 626 aa)
- NadA, Quinolinate synthase (COG0379; EC 2.5.1.72): HTUR_RS02665 (WP_012941749.1, 377 aa)
- NadC, Nicotinate-nucleotide pyrophosphorylase (COG0157; EC 2.4.2.19): HTUR_RS02655 (WP_012941747.1, 270 aa)
- PncB, Nicotinate phosphoribosyltransferase (COG1488; EC 6.3.4.21): HTUR_RS01975 (WP_012941625.1, 385 aa)
- NadE, NAD+ synthase (COG0171; EC 6.3.1.5): HTUR_RS02360 (WP_012941696.1, 264 aa), HTUR_RS17280 (WP_012944630.1, 302 aa)
- NadR, Nicotinamide mononucleotide adenylyltransferase (COG1056; EC 2.7.7.1): HTUR_RS04275 (WP_012942072.1, 172 aa)
- PncC, Nicotinamide mononucleotide deamidase (COG1546; EC 3.5.1.42): HTUR_RS12930 (WP_012943766.1, 172 aa)
Not found in this genome: NadD (COG1057), NadR3 (COG3172)

Pathway or system: NAD biosynthesis.
